# Protein modification > methylation > type-II arginine N-methyltransferase (PRMT7)

Organism: Beta vulgaris
Source: MapMan bin assignment (PLAZA 5.0)

Genes assigned to this bin (1):
- EL10Ac5g13073

Identifier: 18.10.3
Parent bin: Protein modification > methylation
